MapMan bin: External stimuli response > gravity > sensing and signalling > transcription factor (SCR)
Species: Gossypium hirsutum
Database: MapMan bin assignment (PLAZA 5.0)
Identifier: 26.3.1.5
Parent bin: External stimuli response > gravity > sensing and signalling

Genes assigned to this bin (4):
Gohir.A02G000500, Gohir.A09G213676, Gohir.D02G000800, Gohir.D09G215700
